Pathway: beta-Alanine metabolism - Pseudomonas hefeiensis
KEGG pathway phef00410
Organism: Pseudomonas hefeiensis (Prokaryotes > Bacteria > other Gammaproteobacteria > Pseudomonas)
Genes are placed on KEGG's reference pathway by orthology. The organism may not use every step.
Class: Metabolism > Metabolism of other amino acids

Pyrimidine degradation, uracil => beta-alanine, thymine => 3-aminoisobutanoate (module M00046, complete in this genome)
1) Uracil <=> 5,6-Dihydrouracil. 5,6-Dihydrouracil + NAD+ <=> Uracil + NADH + H+ (R00977, EC 1.3.1.1). Catalysed by dihydropyrimidine dehydrogenase (NAD+) subunit PreT: PSH57_16570; dihydropyrimidine dehydrogenase (NAD+) subunit PreA: preA (PSH57_16575).
2) 5,6-Dihydrouracil <=> 3-Ureidopropionate. 5,6-Dihydrouracil + H2O <=> 3-Ureidopropionate (R02269, EC 3.5.2.2). Catalysed by dihydropyrimidinase: hydA (PSH57_16565).
3) 3-Ureidopropionate <=> beta-Alanine. 3-Ureidopropionate + H2O <=> beta-Alanine + CO2 + Ammonia (R00905, EC 3.5.1.6). Catalysed by beta-ureidopropionase / N-carbamoyl-L-amino-acid hydrolase: PSH57_16555.
4) New starting compound: Thymine => (R)-5,6-Dihydrothymine. (R)-5,6-Dihydrothymine + NAD+ <=> Thymine + NADH + H+ (R11026, EC 1.3.1.1). Catalysed by dihydropyrimidine dehydrogenase (NAD+) subunit PreT: PSH57_16570; dihydropyrimidine dehydrogenase (NAD+) subunit PreA: preA.
5) (R)-5,6-Dihydrothymine => (R)-3-Ureidoisobutyrate. (R)-5,6-Dihydrothymine + H2O <=> (R)-3-Ureidoisobutyrate (R03055, EC 3.5.2.2). Catalysed by dihydropyrimidinase: hydA.
6) (R)-3-Ureidoisobutyrate => (R)-3-Amino-2-methylpropanoate. (R)-3-Ureidoisobutyrate + H2O <=> (R)-3-Amino-2-methylpropanoate + CO2 + Ammonia (R04666, EC 3.5.1.6). Catalysed by beta-ureidopropionase / N-carbamoyl-L-amino-acid hydrolase: PSH57_16555.

Further reactions
* Propanoyl-CoA <=> Propenoyl-CoA. Electron-transferring flavoprotein + Propanoyl-CoA <=> Reduced electron-transferring flavoprotein + Propenoyl-CoA (R04432, EC 1.3.8.1). Catalysed by butyryl-CoA dehydrogenase: PSH57_14785.
* Propenoyl-CoA <=> 3-Hydroxypropionyl-CoA. 3-Hydroxypropionyl-CoA <=> Propenoyl-CoA + H2O (R03045, EC 4.2.1.17). Catalysed by enoyl-CoA hydratase: PSH57_14780; 3-hydroxyacyl-CoA dehydrogenase / enoyl-CoA hydratase / 3-hydroxybutyryl-CoA epimerase: PSH57_08275; 3-hydroxyacyl-CoA dehydrogenase / enoyl-CoA hydratase / 3-hydroxybutyryl-CoA epimerase / enoyl-CoA isomerase: fadB (PSH57_09045).
* 3-Oxopropanoate => Acetyl-CoA. 3-Oxopropanoate + CoA + NAD+ <=> Acetyl-CoA + CO2 + NADH + H+ (R00705, EC 1.2.1.18, 1.2.1.27). Catalysed by malonate-semialdehyde dehydrogenase (acetylating) / methylmalonate-semialdehyde dehydrogenase: PSH57_16490, PSH57_25125, PSH57_25190.
* 3-Oxopropanoate => Acetyl-CoA. 3-Oxopropanoate + CoA + NADP+ <=> Acetyl-CoA + CO2 + NADPH + H+ (R00706, EC 1.2.1.18). Catalysed by malonate-semialdehyde dehydrogenase (acetylating) / methylmalonate-semialdehyde dehydrogenase: PSH57_16490, PSH57_25125, PSH57_25190.
* 3-Oxopropanoate <=> beta-Alanine. L-Alanine + 3-Oxopropanoate <=> Pyruvate + beta-Alanine (R00907, EC 2.6.1.18). Catalysed by beta-alanine--pyruvate transaminase: PSH57_25195.
* beta-Alanine => Pantothenate. ATP + (R)-Pantoate + beta-Alanine <=> AMP + Diphosphate + Pantothenate (R02473, EC 6.3.2.1). Catalysed by pantoate--beta-alanine ligase: panC (PSH57_24415).
* L-Aspartate => beta-Alanine. L-Aspartate <=> beta-Alanine + CO2 (R00489, EC 4.1.1.11). Catalysed by aspartate 1-decarboxylase: PSH57_24420.
* 4-Aminobutyraldehyde => 4-Aminobutanoate. 4-Aminobutyraldehyde + NAD+ + H2O <=> 4-Aminobutanoate + NADH + H+ (R02549, EC 1.2.1.19). Catalysed by aminobutyraldehyde dehydrogenase: PSH57_23370.

Modules complete in this genome
* Pyrimidine degradation, uracil => beta-alanine, thymine => 3-aminoisobutanoate (M00046)
